EMBL GEMs Methylobacter luteus IMV B 3098: Starch and sucrose metabolism
Organism: Methylobacter luteus IMV B 3098
3 reactions and 2 genes.
The model file names no subsystems; reactions are grouped by the subsystem or pathway that their identifiers have in BiGG, VMH, KEGG or MetaCyc, so a group may be only a fragment of its pathway.

- H2O + Cellobiose -> 2 D-Glucose in the cytosol. Beta-glucosidase (EC 3.2.1.74), encoded by WP_027158871.1.
- H2O + Maltose -> 2 D-Glucose in the cytosol. Alpha glucosidase (EC 3.2.1.20), encoded by WP_027156970.1.
- Maltose + Phosphate -> D-Glucose + Beta D Glucose 1 phosphate in the cytosol. Maltose phosphorylase (EC 2.4.1.8), no gene assigned.

Genes: WP_027158871.1, WP_027156970.1